Organism: Homo sapiens

Components:
- SLC35C1 (GDP-fucose transporter 1, UniProt Q96A29)
- MLST8 (Target of rapamycin complex subunit LST8, UniProt Q9BVC4)
- CLMP (CXADR-like membrane protein, UniProt Q9H6B4)

hu.MAP: huMAP3_13802.1
Evidence: machine learning method evidence used in automatic assertion (ECO:0008004)

Complex: Predicted complex CLMP-MLST8-SLC35C1
Complex Portal accession: CPX-22537